Archaeal ribosomal proteins in Caldalkalibacillus thermarum TA2.A1

Genome GCF_019856495.1 (Bacilli); 2 of 33 orthologous groups present.

- Rpl7Ae, Ribosomal protein L7Ae (RNA K-turn-binding protein) (COG1358): HUR95_RS03195 (WP_007505933.1, 82 aa), HUR95_RS11650 (WP_007505993.1, 100 aa)
- RPL14A, Ribosomal protein L14E/L6E/L27E (COG2163): HUR95_RS03340 (WP_007505904.1, 101 aa)
Not found in this genome: RPP1A (COG2058), RPL13 (COG4352), RPL15A (COG1632), RPL18A (COG1727), RPL19A (COG2147), RPL20A (COG2157), RPL21A (COG2139), RPL24A (COG2075), RPL30E (COG1911), RPL31A (COG2097), Rpl32e (COG1717), RPL34A (COG2174), Rpl35A (COG2451), RPL43A (COG1997), RPL37A (COG2126), RPL39 (COG2167), RPL40A (COG1552), RPL42A (COG1631), RPS3A (COG1890), RPS4A (COG1471), RPS6A (COG2125), RPS8A (COG2007), RPS17A (COG1383), RPS19A (COG2238), RPS24A (COG2004), RPS25 (COG4901), RPS26B (COG4830), RPS27ae (COG1998), RPS27A (COG2051), RPS28A (COG2053), RPS30 (COG4919)
